# Coenzyme metabolism > phylloquinone biosynthesis

Organism: Aquilegia oxysepala
Source: MapMan bin assignment (PLAZA 5.0)

Coenzyme metabolism > phylloquinone biosynthesis > salvage phytyl-diphosphate biosynthesis (1):
Aqoxy1G01911

Coenzyme metabolism > phylloquinone biosynthesis > isochorismate synthase (ICS) (1):
Aqoxy3G03280

Coenzyme metabolism > phylloquinone biosynthesis > multifunctional phylloquinone biosynthesis protein (PHYLLO) (1):
Aqoxy3G00578

Coenzyme metabolism > phylloquinone biosynthesis > 2-succinylbenzoate:CoA ligase (MenE) (1):
Aqoxy1G00111

Coenzyme metabolism > phylloquinone biosynthesis > 1,4-dihydroxy-2-naphthoyl-CoA synthase (MenB/DHNS) (1):
Aqoxy3G02909

Coenzyme metabolism > phylloquinone biosynthesis > 1,4-dihydroxy-2-naphthoyl-CoA thioesterase (MenH/DHNAT) (1):
Aqoxy5G02839

Coenzyme metabolism > phylloquinone biosynthesis > 1,4-dihydroxy-2-naphtoate-phytyltransferase (MenA/ABC4) (1):
Aqoxy5G01924

Coenzyme metabolism > phylloquinone biosynthesis > 2-phytyl-1,4-naphthoquinone methyltransferase (MenG) (1):
Aqoxy3G02861

Identifier: 7.14
Parent bin: Coenzyme metabolism
Child terms with annotated genes: Coenzyme metabolism > phylloquinone biosynthesis > salvage phytyl-diphosphate biosynthesis (1); Coenzyme metabolism > phylloquinone biosynthesis > isochorismate synthase (ICS) (1); Coenzyme metabolism > phylloquinone biosynthesis > multifunctional phylloquinone biosynthesis protein (PHYLLO) (1); Coenzyme metabolism > phylloquinone biosynthesis > 2-succinylbenzoate:CoA ligase (MenE) (1); Coenzyme metabolism > phylloquinone biosynthesis > 1,4-dihydroxy-2-naphthoyl-CoA synthase (MenB/DHNS) (1); Coenzyme metabolism > phylloquinone biosynthesis > 1,4-dihydroxy-2-naphthoyl-CoA thioesterase (MenH/DHNAT) (1); Coenzyme metabolism > phylloquinone biosynthesis > 1,4-dihydroxy-2-naphtoate-phytyltransferase (MenA/ABC4) (1); Coenzyme metabolism > phylloquinone biosynthesis > 2-phytyl-1,4-naphthoquinone methyltransferase (MenG) (1)
